Pathway: Novobiocin biosynthesis - Pseudosulfitobacter pseudonitzschiae
KEGG pathway spse00401
Organism: Pseudosulfitobacter pseudonitzschiae (Prokaryotes > Bacteria > Alphaproteobacteria > Pseudosulfitobacter)
The steps and any description are KEGG's general ones. This genome's genes are matched to them by orthology.
Class: Metabolism > Biosynthesis of other secondary metabolites

[Reactions]
- L-Tyrosine <=> 3-(4-Hydroxyphenyl)pyruvate. L-Tyrosine + 2-Oxoglutarate <=> 3-(4-Hydroxyphenyl)pyruvate + L-Glutamate (R00734, EC 2.6.1.1, 2.6.1.9). Catalysed by aspartate aminotransferase: SULPSESMR1_00769; aspartate aminotransferase: tyrB (SULPSESMR1_03432); histidinol-phosphate aminotransferase: hisC (SULPSESMR1_02094), hisC (SULPSESMR1_02432).
- Prephenate => 3-(4-Hydroxyphenyl)pyruvate. Prephenate + NAD+ <=> 3-(4-Hydroxyphenyl)pyruvate + CO2 + NADH + H+ (R01728, EC 1.3.1.12). Catalysed by cyclohexadieny/prephenate dehydrogenase: tyrA (SULPSESMR1_02431).
